Exchange/demand reactions in Haemonchus contortus (part 1 of 2)
Subsystem of Haecon_GEMv0.2 (haecon-GEM), a genome-scale metabolic model of Haemonchus contortus. It holds 1658 reactions.

Boundary reactions, extracellular, both ways: (3S)-phytanic acid; benzo[a]pyrene; naphthalene; aflatoxin B1; trichloroethene; bromobenzene; 7,12-dimethylbenz[a]anthracene; 4-(n-nitrosomethylamino)-1-(3-pyridyl)-1-butanone; 1-nitronaphthalene; 1,1-dichloroethylene; 1,2-dibromoethane; TAG-extraction; chylomicron; SMCFA-blood-pool; propanoate; butyrate; valeric acid; hexanoic acid; heptylic acid; octanoic acid; nonanoic acid; decanoic acid; undecylic acid; NEFA blood pool in; glucose; linoleate; linolenate; (3R)-phytanic acid; histidine; isoleucine; leucine; lysine; methionine; phenylalanine; threonine; tryptophan; valine; H2O; O2; VLDL; HDL; LDL; chylomicron remnant; VLDL remnant; HDL remnant; LDL remnant; NEFA blood pool out; CO2; alanine; asparagine; glutamine; tyrosine; cysteine; arginine; glycine; proline; serine; aspartate; glutamate; Pi; NH3; sulfate; urate; Fe2+; Na+; HCO3-; H+; zinc; K+; Ca2+; choline; ethanolamine; glycerol; acetate; ornithine; sulfite; phospholipids extracellular pool; methylimidazoleacetic acid; 4-aminobutyrate; dopamine; noradrenaline; 5-hydroxy-L-tryptophan; adrenaline; Fe3+; D-aspartate; D-alanine; ethanol; 5-formyl-THF; PNP; lactose; H2S; 1-methylnicotinamide; thiamin-P; thiamin-PPP; heme; dihydroneopterin; biotin; biocytin; heparan sulfate proteoglycan; keratan sulfate I; keratan sulfate I, degradation product 1; keratan sulfate II (core 2-linked); keratan sulfate II (core 4-linked); chondroitin sulfate A (GalNAc4S-GlcA) proteoglycan; chondroitin sulfate B - dermatan sulfate (IdoA2S-GalNAc4S) proteoglycan; chondroitin sulfate C (GalNAc6S-GlcA) proteoglycan; chondroitin sulfate D (GlcNAc6S-GlcA2S) proteoglycan; chondroitin sulfate E (GalNAc4,6diS-GlcA) proteoglycan; hyaluronate; hyaluronan biosynthesis, precursor 1; de-Fuc form of PA6; PA6; n2m2nmasn; sialyl-Tn antigen; disialyl-T antigen; estradiol-17beta 3-glucuronide; LPL; sarcosine; acetoacetate; pyruvate; (R)-3-hydroxybutanoate; L-lactate; D-lactate; mannose; xylitol; fructose; galactose; ADP-ribose; nicotinate; riboflavin; pyridoxine; pantothenate; folate; retinol; iodide; nitrite; chloride; alpha-tocopherol; alpha-tocotrienol; gamma-tocopherol; gamma-tocotrienol; ITP; dITP; hemoglobin; ascorbate; thiamin; hydrogen-cyanide; homoserine; lepidimoide; leukotriene F4.
Boundary reactions, extracellular, both ways: malonate; oxalate; chitin-component; lipoic acid; glucosamine; selenate; 2-acetyl-1-alkyl-sn-glycero-3-phosphocholine; 1-organyl-2-lyso-sn-glycero-3-phosphocholine; citrulline; apoC-lys; D-xylose; glycophosphatidylinositol-(GPI)-anchored-protein-precursor; 10-formyl-THF; 10-formyl-THF-glu(5); 10-formyl-THF-glu(6); 10-formyl-THF-glu(7); fatty acid pool; 13-cis-retinoyl-glucuronide; 24R,25-dihyoxyvitamin D2; (24R)-24,25-dihydroxycalciol; 4-nitrocatechol; 25-hydroxyvitamin D2; calcidiol; 2-hydroxybutyrate; 2-methylcitrate; 3,4-dihydroxyphenylethyleneglycol; L-dopa; cGMP; L-3-amino-isobutanoate; D-3-amino-isobutanoate; 4-hydroxy-debrisoquine; 4-hydroxyphenylacetate; isocaproic-aldehyde; 4-hydroxy-tolbutamide; 4-nitrophenyl-sulfate; 4-pyridoxate; 5-alpha-dihydrotestosterone; 5alpha-dihydrotestosterone-glucuronide; 5alpha-dihydrotestosterone-sulfate; pentaglutamyl-folate(DHF); 5-hydroxy-omeprazole; 5-methyl-THF; pentaglutamyl-folate(THF); hexaglutamyl-folate(DHF); 6beta-hydroxytestosterone; hexaglutamyl-folate(THF); heptaglutamyl-folate(DHF); heptaglutamyl-folate(THF); L-arabitol; acetaldehyde; acetone; type III A glycolipid; type IIIAb; N-acetylglucosamine; acetylcholine; sialyl(1,3)-sialyl(2,6)-galactosylgloboside; sialyl(2,3)-sialyl(2,6)-galactosylgloboside; 3,8-LD1; disialylgalactosylgloboside; VI3NeuAc-nLc6Cer; adenine; adenosine; ADP; ADP-ribose-2-phosphate; etiocholan-3alpha-ol-17-one 3-glucuronide; 1-alkyl-2-lysoglycerol-3-phosphocholine; AKG; beta-alanine; aldosterone; AMP; androsterone; androsterone-glucuronide; antipyrine; alpha-pinene-oxide; (+)-alpha-pinene; 20alpha-hydroxy-4-pregnen-3-one; aquacob(III)alamin; L-arabinose; bilirubin-bisglucuronoside; bilirubin-monoglucuronoside; bilirubin; cAMP; beta-carotene; (-)-trans-carveol; calcitroic acid; cys-gly; cholate; glycocholate; taurocholate; glycochenodeoxycholate; taurochenodeoxycholate; cholesterol; citrate; CMP; CO; coumarin; creatine; cytosine; L-carnitine; cortisol; corticosterone; cytidine; deoxycytidine; deoxyadenosine; 5-deoxyadenosine; debrisoquin; deoxyguanosine; dehydroascorbic acid; dehydroepiandrosterone sulfate; dihydrofolate; digalactosylceramidesulfate; deoxyinosine; edaravone; 2,6-dimethylheptanoyl-carnitine; dopamine-3-O-sulfate; deoxyribose; deoxyuridine; aflatoxin B1-exo-8,9-epoxide; ebastine; hydroxylated-ebastine; estradiol-17beta; 16-glucuronide-estriol; estrone-glucuronide; estrone 3-sulfate; formate; III3Fuc-nLc6Cer; glycolipid; fucacgalfucgalacglcgalgluside heparan sulfate; IV3NeuAc,III3Fuc-nLc4Cer; IV3Neu5Ac,III4Fuc-Lc4Cer; fucfuc132galacglcgal14acglcgalgluside heparan sulfate; fucfucfucgalacglc13galacglcgal14acglcgalgluside heparan sulfate; fucfucfucgalacglcgal14acglcgalgluside heparan sulfate; lacto-N-fucopentaosyl-III-ceramide; fucgalfucgalacglcgalgluside heparan sulfate; fucosyl-galactosylgloboside; 6-deoxy-L-galactose; gal-glcnac-gal-globoside; galfuc12gal14acglcgalgluside heparan sulfate; galfucgalacglcgal14acglcgalgluside heparan sulfate; galgalfucfucgalacglcgalacglcgal14acglcgalgluside heparan sulfate; galgalgalthcrm heparan sulfate; globoside; GD1beta; (5-L-glutamyl)-L-amino acid; GD1c; GDP; betaine; glycerate; GMP.
Boundary reactions, extracellular, both ways: GP1c; GP1calpha; GQ1b; GQ1balpha; guanosine; GT1a; GSSG; GSH; GTP; guanine; H2O2; 4-hydroxy-17beta-estradiol; umbelliferone; 6-hydroxypaclitaxel; hypoxanthine; IDP; IMP; inositol; inosine; cystine; leukotriene A4; leukotriene B4; leukotriene C4; LTD4; leukotriene E4; limonene; maltose; maltotriose; methanol; L-metanephrine; 3-mercaptolactate-cysteine-disulfide; methylglyoxal; NAD+; NADP+; nicotinamide; nifedipine; hydroxy-nifedipine; NO; norepinephrine sulfate; O2-; 9-O-acetylated-GD3; 9-O-acetylated-GT3; hydroxide; omeprazole; (1R,2S)-naphthalene 1,2-oxide; [protein]-L-lysine; perillyl alcohol; phenylacetylglutamine; phylloquinone; progesterone; D-proline; prostaglandin D2; prostaglandin E1; prostaglandin E2; prostaglandin F2alpha; pyridoxamine; pyridoxal; ribitol; retinoate; retinoyl-glucuronide; ribose; D-serine; (S)-3-sulfolactate; sphingosylphosphorylcholine; sphinganine-1-phosphate; sphingosine-1-phosphate; serotonin; starch structure 1; starch structure 2; succinate; sucrose; D-tagatose; taurine; paclitaxel; thiocyanate; THF; thymine; thymidine; thyroxine; tolbutamide; trehalose; triiodothyronine; 3,5,3-triiodothyronine-4-sulfate; testosterone; testosterone glucuronide; testosterone sulfate; thiosulfate; thromboxane A2; tyramine-O-sulfate; UDP; UMP; uracil; urea; uridine; UTP; vitamin D2; vitamin D3; 12-hydroxydodecanoic acid; 14-hydroxytetradecanoic acid; 16-hydroxyhexadecanoic acid; 19-hydroxytestosterone; galactosylglycerol; maltodecaose; phenylacetylglycine; XTP; itaconate; estriol; etiocholanolone; D-ornithine; D-arginine; ADP-glucose; ADP-mannose; D-ribulose; creatinine; glucose-1,6-bisphosphate; hyodeoxycholate; glycodeoxycholate; L-iduronic acid; 4-nitrophenyl-phosphate; 5-L-gamma-glutamyl; agmatine; D-glucitol; G00022; G00032; G00086; N-acetyl-D-mannosamine; orotate; pyridoxal-phosphate; spermine dialdehyde; xanthurenate; homovanillate; G00040; G00079; G00082; G00083; V3(NeuAc)2-Gb5Cer; n5m2masn; coproporphyrin I; coproporphyrin III; gpi_sig; dgpi_prot heparan sulfate; dem2emgacpail_prot heparan sulfate; glcnac-alpha-1,4-core 2; 3-deoxy-D-glycero-D-galacto-2-nonulosonic acid; eumelanin; core 5; core 7; core 8; mem2emgacpail_prot heparan sulfate; 4-hydroxyretinoic acid.
Boundary reactions, extracellular, both ways: m3gacpail_prot heparan sulfate; spermine; dolichol; glycogen; albumin; 1-Acyl Phosphoglycerol; Fatty Acid 9-Cis-Retinol; adrenic acid; eicosanoate; arachidonate; ATP; Beta-Tocopherol; DPA; ceramide-1P pool; DHA; 1,2-diacylglycerol-LD-TAG pool; (4Z,7Z,10Z,13Z,16Z)-DPA; dihomo-gamma-linolenate; omega-3-arachidonic acid; elaidate; Ley Glycolipid; Leb Glycolipid; (S)-Glycerate; glycogenin G4G7; Glycogen, Structure 4 (Glycogenin-1,6-{2[1,4-Glc], [1,4-Glc]}); Glycogen, Structure 5 (Glycogenin-2[1,4-Glc]); palmitate; palmitolate; cerotic acid; histamine; margaric acid; lignocerate; (6Z,9Z)-octadecadienoic acid; gamma-linolenate; 2-lysolecithin pool; 1-acylglycerol-3P pool; nervonic acid; stearate; oleate; PC-LD pool; PE-LD pool; PG-CL pool; PS-LD pool; pentadecylic acid; retinyl-ester; 9-cis-retinol; 11-cis-retinol; stearidonic acid; TAG-VLDL pool; (6Z,9Z,12Z,15Z,18Z,21Z)-THA; (9Z,12Z,15Z,18Z,21Z)-TPA; (6Z,9Z,12Z,15Z,18Z)-TPA; (9Z,12Z,15Z,18Z)-TTA; EPA; myristic acid; cis-vaccenic acid; Cholesterol Ester; cholesterol-ester pool; cholest-5-ene-3beta,7alpha,24(S)-triol; cholest-5-ene-3beta,7alpha,25-triol; cholest-5-ene-3beta,7alpha,27-triol; 4-aminobutanal; 6-[(1S,2R)-1,2-dihydroxy-3-triphosphooxypropyl]-7,8-dihydropterin; CTP; dGMP; dGTP; glycerone; DHAP; dTMP; dTTP; FAD; formaldehyde; glucose-1-phosphate; isomaltose; 3-keto-beta-D-galactose; lactose-6-phosphate; 3-ketolactose; gamma-glutamyl-beta-cyanoalanine; uroporphyrinogen I; coproporphyrinogen I; gamma-glutamyl-3-aminopropiononitrile; GM2; GM1; PRPP; UDP-glucose; prostaglandin H2; prostaglandin I2; CDP; dTDP; L-3-cyanoalanine; antichymotrypsin; antitrypsin; apoA1; fibrinogen; haptoglobin; plasminogen; prothrombin; [apotransferin]; chitobiose; taurolithocholate; glycolithocholate; tauroursodeoxycholate; glycoursodeoxycholate; sulfochenodeoxycholate; Gm4-Pool; glutathionyl-leukotriene C4; S-glutathionyl-2-4-dinitrobenzene; S-glutathionyl-ethacrynic acid; lithocholate; ursodeoxycholate; sulfoglycolithocholate; sulfotaurolithocholate; reverse triiodthyronine; prostaglandin A1; prostaglandin A2; prostaglandin B1; prostaglandin B2; prostaglandin C1; prostaglandin C2; prostaglandin D1; prostaglandin D3; prostaglandin E3; prostaglandin F1alpha; prostaglandin F2beta; prostaglandin G2; malonyl-CoA; eicosanoyl-CoA; CoA; 3-oxodocosanoyl-CoA; spermine monoaldehyde; spermidine monoaldehyde 2; spermidine dialdehyde; hypothiocyanite; spermidine monoaldehyde 1; maltopentaose; beta-casomorphin; beta-casomorphin (1-6); neocasomorphin; neocasomorphin (1-5); apelin-13; apelin-(1-12); maltoheptaose; maltononaose; Cyanosulfurous Acid Anion; Cyanate; 2,3-cyclic-UMP; 3-UMP; kinetensin; kinetensin 1-7; kinetensin 1-8.
Boundary reactions, extracellular, both ways: neuromedin N; neuromedin N(1-4); kinetensin 1-3; kinetensin 4-8; N-acetyl-seryl-aspartyl-lysyl-proline; N-acetyl-seryl-aspartate; lysyl-proline; hypochlorite; nitryl-chloride; gamma-CEHC-glucuronide; gamma-carboxyethyl-hydroxychroman; UDP-galactose; ceramide pool; D-galactosyl-N-acylsphingosine; alloxan; CDP-ethanolamine; 1,2-Diacyl-Sn-Glycerol (Didodecanoyl, N-C12:0); alpha-CEHC-glucuronide; 3-carboxy-alpha-chromanol; hepoxilin A3; 3-Hydroxy Butyryl Carnitine; 3-Hydroxydodecanoylcarnitine; 3-Hydroxydecanoylcarnitine; 3-Hydroxyhexadecenoylcarnitine; 3-Hydroxyhexadecanoylcarnitine; 3-Hydroxy-Isovaleryl Carnitine; 3-Hydroxyoctadecadienoylcarnitine; 3-Hydroxyoctadecanoyl Carnitine; 3-Hydroxy-Octadecenoyl Carnitine; 3-Hydroxy-Tetradecanoyl Carnitine; 3-Hydroxy Tetradecenoyl-7-Carnitine; 3-Hydroxy Trans7,10-Hexadecadienoyl Carnitine; 3-Hydroxy Trans5,8Tetradecadienoyl Carnitine; Decenoyl Carnitine; Decanoyl Carnitine; Sebacoyl Carnitine; Dodecanedioyl Carnitine; Hexadecanedioic Acid Mono-L-Carnitine Ester; malonyl-carnitine; O-butanoylcarnitine; Succinyl Carnitine; Tiglyl Carnitine; Glutaryl Carnitine; Hexanoyl Carnitine; Adipoyl Carnitine; Octenoyl Carnitine; L-octanoylcarnitine; Suberyl Carnitine; Dodecenoyl Carnitine; dodecanoylcarnitine; Decadienoyl Carnitine; cis-erucic acid; behenic acid; Docosanedioicacid; Isovaleryl Carnitine; Tetradecadienoyl Carnitine; Tetradecenoyl Carnitine; trans-4-hydroxy-L-proline; cobamide-coenzyme; D-alanyl-D-alanine; Beta-Glucans; carnosine; 3alpha,12alpha-dihydroxy-5beta-cholanate; Beta Glucan-Glycocholate Complex; Beta Glucan-Taurocholic Acid Complex; Beta Glucan-Taurodeoxycholic Acid Complex; Glycyl-Glycine; Glycylsarcosine; Gums; Guar Gum-Deoxyxholic Acid Complex; Guar Gum-Glycocholate Complex; Guar Gum-Taurocholic Acid Complex; Leucyl-Glycine; Leucylleucine; Pectin; Pectin-Deoxycholic Acid Complex; Pectin-Glycocholate Complex; Pectin-Taurocholic Acid Complex; Psyllium; Psillium-Glycocholic Acid Complex; Psyllium-Taurocholic Acid Complex; Psyllium-Taurodeoxycholic Acid Complex; S-Sulfo-L-Cysteine; taurodeoxycholate; cysteamine; dephospho-CoA; FMN; hypotaurine; phosphopantetheine; pantetheine; ubiquinone; ubiquinol; 4-hydroxyphenylpyruvate; 3-methyl-2-oxobutyrate; 2-oxo-3-methylvalerate; 4-methyl-2-oxopentanoate; 5-methylthioadenosine; 5-oxoproline; SAH; AICAR; anthranilate; N-carbamoyl-L-aspartate; 2-phospho-D-glycerate; 5-hydroxyindoleacetate; 3-ureidopropionate; phosphocholine; L-cystathionine; dCMP; dimethylglycine; ethanolamine-phosphate; sn-glycerol-3-PC; glyceraldehyde; guanidinoacetate; homocysteine; isocitrate; 4-hydroxy-2-quinolinecarboxylic acid; L-2-aminoadipate; kynurenine; PEP; quinolinate; xanthosine-5-phosphate; xanthosine; 3-phospho-D-glycerate; 3-hydroxyanthranilate; UDP-glucuronate; 3-hydroxy-L-kynurenine; nicotinate ribonucleotide; orotidine-5-phosphate; sn-glycerol-3-phosphate; argininosuccinate; O-acetylcarnitine; O-propanoylcarnitine; (6Z,9Z)-octadecadienoylcarnitine; octadecenoylcarnitine(5); stearoylcarnitine; L-palmitoylcarnitine; palmitoleoyl-carnitine; 3-Methyl-Thio-Propionate; 8,9-EET; 12(S)-HPETE; 15(S)-HPETE; 15-Keto-Prostaglandin F2A; 21-hydroxypregnenolone; 2-oxoadipate; 4-hydroxyphenyllactate; 3-hydroxyisobutyrate; hydracrylate; 3-(3-Hydroxy-Phenyl)Propionate Hydroxy Derivative Glucuronide; 3-Methylhistidine; 3-ureidoisobutyrate.
Boundary reactions, extracellular, both ways: 4-acetamidobutanoate; gamma-butyrobetaine; dihydrothymine; 5,6-Dihydrouracil; 5(S)-HPETE; provitamin D3; Acetyl-Glycine; Acetyl-L-Lysine; N-acetylornithine; Acetyl-Threonine; Adipic Acid; 2-Hydroxyadipic Acid; SAM; 19-Hydroxyandrost-4-Ene-3,17-Dione; O-Arachidonoyl Ethanolamine; biliverdin; (S)-2-aminobutanoate; N-acetylmethionine; 13(S)-HPODE; 5(S)-HETE; prostaglandin J2; lipoxin A4; lipoxin B4; anandamide; 5,6-EET; 11,12-EET; 14,15-EET; 9(10)-EpOME; 12(13)-EpOME; 6-oxo-prostaglandin F1alpha; 5beta-cholestane-3alpha,7alpha,12alpha,24s,25-pentol; 8-Dehydrocholesterol; N-acetyl-L-alanine; N-acetyl-L-asparagine; beta-hydroxy-beta-methylbutyrate; 3-O-methyldopa; 6-trans-LTB4; 15(S)-HETrE; Cis,Cis-11,14-Eicosadienoic Acid; 15-deoxy-PGD2; androsterone sulfate; 5,12,20-TriHETE; 15(S)-HEPE; leukotriene B5; 14,15-DiHETE; cortisone; C12:0-Ethanolamide, Didecanoyl Ethanolamide; Dihomo-Gamma-Linolenoyl Ethanolamide; Docosahexaenoyl Ethanolamide; Docosatetraenoyl Ethanolamide (22:4, Delta 7, 10, 13, 16); Dodecanedioic Acid; (9E)-octadecenoylcarnitine; N-formimino-L-glutamate; methylmalonate; Heptadecanoyl Thanolamide (C17:0); Hexadecenoyl Ethanolamide, C16:1-Ethanolamide (Delta 9); Hexadecanediocacid; homogentisate; homocarnosine; Homocitrulline; hexanoyl-CoA; 20-COOH-LTB4; 20-OH-LTB4; Linoleoyl Ethanolamide; linoleic-carnitine; L-pipecolate; lathosterol; 1-Arachidonoyl Glycerol; 1-Linoleoylglycerol; 1-Oleoylglycerol; 1-Palmitoylglycerol; 1-Stearoylglycerol; (R)-mevalonate; inositol-1-phosphate; N-acetyl-L-aspartate; N-(omega)-hydroxyarginine; Oleoyl Ethanolamide; 1-Arachidonoylglycerophosphoinositol; 1-Palmitoylglycerophosphoinositol; 1-Stearoylglycerophosphoinositol; 2-Linoleoylglycerophosphocholine; 2-Oleoylglycerophosphocholine; 2-Palmitoylglycerophosphocholine; 2-Stearoylglycerophosphocholine; 1-Arachidonoyl-Glycero-3-Phosphocholine; 1-Docosahexaenoylglycerophosphocholine; 1-Eicosadienoylglycerophosphocholine (Delta 11,14); 1-Eicosatrienoylglycerophosphocholine (Delta 11, 14, 17); 1-Heptadecanoylglycerophosphocholine; 1-Linoleoylglycerophosphocholine (Delta 9,12); 1-Myristoylglycerophosphocholine; 1-Pentadecanoylglycerophosphocholine, Sn1-Lpc (15:0); 1-Octadeca-Trienoylglycerophosphocholine, Sn1-Lpc (18:3, Delta 9, 12, 15); 1-Octadeca-Trienoylglycerophosphocholine, Sn1-Lpc (18:3, Delta 6, 9, 12); 1-Nonadecanoylglycerophosphocholine, Sn1-Lpc (19:0); 1-Eicosenoylglycerophosphocholine (Delta 11) ,Sn1-Lpc (20:1); 1-Dihomo-Linolenoylglycerophosphocholine (20:3, Delta 8, 11, 14), Lysopc A C20:3; 1-Eicosatetraenoylglycerophosphocholine (Delta 8, 11, 14, 17), Sn1-Lpc (20:4); 1-Eicosapentenoylglycerophosphocholine (Delta 5, 8, 11, 14, 17), Sn1-Lpc (20:5); 1-Docosatetraenoylglycerophosphocholine (Delta 7, 10, 13, 16), Sn1-Lpc (22:4); 1-Docosapentenoylglycerophosphocholine (Delta 7, 10, 13, 16, 19), Sn1-Lpc (22:5)-W3; 1-Docosapentenoylglycerophosphocholine (Delta 4, 7, 10, 13, 16), Sn1-Lpc (22:5)-W6; 1-Docosahexenoylglycerophosphocholine (Delta 4, 7, 10, 13, 16, 19), Sn1-Lpc (22:6); 1-Lignocericylglycerophosphocholine (24:0), Lysopc A C24; Lysopc A C26:1 (Delta 5); Lysopc A C28:0; Lysopc A C28:1 (Delta 5); 1-Oleoylglycerophosphocholine (Delta 9); 1-Palmitoylglycerophosphocholine; 1-Palmitoleoylglycerophosphocholine (Delta 9); 1-Stearoylglycerophosphocholine; L-hydroxylysine; 1-Didecanoylglycerophosphoethanolamine (C12:0 Pe); 1-Tridecanoylglycerophosphoethanolamine (C13:0 Pe); 1-Myristoylglycerophosphoethanolamine (C14:0 Pe); 1-Pentadecanoylglycerophosphoethanolamine (C15:0 Pe); 1-Hexadecenoylglycerophosphoethanolamine (C16:1 Pe, Delta 9); 1-Heptadecanoylglycerophosphoethanolamine (C17:0 Pe); 1-Eicosatrienoylglycerophosphoethanolamine (Delta 11, 14, 17), Lpe (20:3); 1-Docosatetraenoyglycerophosphoethanolamine (22:4, Delta 7, 10, 13, 16); 1-Docosahexenoylglyceroethanolamine (Delta 4, 7, 10, 13, 16, 19), Lpe (22:6); 2-Linoleoylglycerophosphoethanolamine; 1-Arachidonoyl-Sn-Glycero-3-Phosphoethanolamine; 1-Dihomo-Linolenoylglycerophosphoethanolamine (20:3, Delta 8, 11, 14); 1-Linoleoylglycerophosphoethanolamine (Delta 9,12); Pentadecanoyl Thanolamide (C15:0); 1-Oleoylglycerophosphoethanolamine (Delta 9); 1-Palmitoylglycerophosphoethanolamine; 1-Stearoylglycerophosphoethanolamine; Palmitoylethanolamide; saccharopine; Sebacicacid; Sm (D18:0/24:1), Sphingomyelin; Sm (D18:1/14:0), Sphingomyelin; Sm (D18:1/15:0), Sphingomyelin; Sm (D18:1/16:0), Sphingomyelin; Sm (D18:1/16:1), Sphingomyelin; Sm (D18:1/17:0), Sphingomyelin; Sm (D18:1/18:0), Sphingomyelin; Sm (D18:1/18:1), Sphingomyelin; Sm (D18:1/20:0), Sphingomyelin; Sm (D18:1/20:1), Sphingomyelin; Sm (D18:1/21:0), Sphingomyelin; Sm (D18:1/22:0), Sphingomyelin; Sm (D18:1/22:1), Sphingomyelin; Sm (D18:1/23:0), Sphingomyelin; Sm (D18:0/24:0), Sphingomyelin; Sm (D18:0/25:0), Sphingomyelin; Stearoyl Ethanolamide; Suberic Acid.
Boundary reactions, extracellular, both ways: Cia-5,8, Tetradecadienoic Acid; C14:0-Ethanolamide, Tetradecanoyl Ethanolamide; threonate; N6,N6,N6-trimethyl-L-lysine; Tridecanoyl Thanolamide (C13:0); tetradecenoylcarnitine(5); thromboxane B2; urocanate; 10-HETE; 1-Vaccenoyl-Cholesterol, Cholesterol-Ester (18:1, Delta 11); 1-Linoleoyl-Cholesterol, Cholesterol-Ester (18:2, Delta 9, 12); 1-Gamma-Linolenoyl-Cholesterol, Cholesterol-Ester (18:3, Delta 6, 9, 12); Cholesteryl Arachidonate, Cholesterol-Ester (20:4, Delta 5,8,11,14); 1-Timnodnoyl-Cholesterol, Cholesterol-Ester (20:5, Delta 5,8,11,14,17); Cholesteryl Docosahexanoate, Cholesterol-Ester (22:6, Delta 4,7,10,13,16,19); Acetyl Isoleucine (Chemspider Id: 9964364); N-Acetylleucine; Acetylhomoserine; Phenylacetylglycine_phacgly; 3-(3-Hydroxy-Phenyl)Propionate; 3-methoxytyramine; 5-aminolevulinate; D-Arabitol; N-acetyl-L-glutamate; allantoin; cis-gondoic acid; lauric acid; Glycerol 2-Phosphate; glycolate; L-cysteate; OAA; phenylacetate; Phenyllactate; 3-phosphoserine; (9E)-tetradecenoic acid; 3-Hydroxycinnamic Acid; 3-Hydroxyphenylpropionic Acid (3-Hppa); hippurate; benzoate; P-Cresol; P-Cresol Sulfate; Indoxyl Sulfate; normetanephrine; 16alpha-hydroxyestrone; retinal; maltotetraose; L-Prolinylglycine; dihydrobiopterin; tetrahydrobiopterin; Alanyl-Arginyl-Cysteine; Alanyl-Arginyl-Glycine; Alanyl-Asparaginyl-Leucine; Alanyl-Glycyl-Lysine; Alanyl-Histidyl-Alanine; Alanyl-Lysine-Threonine; Arginyl-Alanyl-Alanine; Arginyl-Alanine-Phenylalanine; Arginyl-Alanyl-Threonine; Arginyl-Arginine; Arginyl-Arginyl-Lysine; Arginyl-Arginyl-Metheonine; Arginyl-Cystinyl-Glycine; Arginyl-Cystinyl-Serine; Arginyl-Glutamyl-Glutamate; Arginyl-Glutamyl-Proline; Arginyl-Glycyl-Glycine; Arginyl-Histidyl-Threonine; Arginyl-Leucyl-Phenylalanine; Arginyl-Lysyl-Aspartate; Arginyl-Phenylalanine-Arginine; Arginyl-Prolyl-Methionine; Arginyl-Prolyl-Threonine; Arginyl-Seryl-Serine; Arginyl-Tyrosyl-Valine; Arginyl-Valyl-Cysteine; Arginyl-Valyl-Tryptophan; Asparaginyl-Asparaginyl-Arginine; Asparaginyl-Cysteinyl-Cysteine; Asparaginyl-Methionyl-Proline; Asparaginyl-Phenylalanyl-Aspartate; Asparaginyl-Phenylalanyl-Cysteine; Asparaginyl-Tyrosyl-Glycine; Asparaginyl-Tyrosyl-Phenylalanine; Asparaginyl-Tyrosyl-Threonine; Asparaginyl-Alanyl-Arginine; Aspartyl-Asparaginyl-Glutamate; Aspartyl-Glutamate; Aspartyl-Glutamyl-Proline; Aspartyl-Glutamyl-Tryptophan; Aspartyl-Histidyl-Cysteine; Aspartyl-Histidyl-Proline; Aspartyl-Lysyl-Glutamate; Aspartyl-Lysyl-Histidine; Aspartyl-Methionyl-Aspartate; Aspartyl-Prolyl-Lysine; Aspartyl-Valyl-Asparagine; Cystyl-Asparaginyl-Methionine; Cystyl-Aspartyl-Phenylalanine; Cystyl-Cysteine; Cystyl-Glutaminyl-Methionine; Cystyl-Glutamyl-Histidine; Cystyl-Glutamyl-Tryptophan; Cystyl-Leucyl-Threonine; Cystyl-Seryl-Methionine; Cystyl-Tyrosyl-Asparagine; Glutaminyl-Asparaginyl-Glutamine; Glutaminyl-Histidyl-Histidine; Glutaminyl-Histidyl-Lysine; Glutaminyl-Lysyl-Lysine; Glutaminyl-Lysyl-Tryptophan; Glutaminyl-Prolyl-Glutamate; Glutaminyl-Tryptophanyl-Glutamate; Glutaminyl-Tyrosyl-Leucine; Glutaminyl-Arginyl-Leucine; Glutaminyl-Asparaginyl-Leucine; Glutamyl-Glutamate; Glutamyl-Isoleucyl-Lysine; Glutamyl-Leucine; Glutamyl-Methionine; Glutamyl-Methioninyl-Histidine; Glutamyl-Threonine; Glutamyl-Threonyl-Lysine; Glutamyl-Tryptophanyl-Alanine; Glycyl-Histidyl-Asparagine; Glycyl-Histidyl-Lysine; Glycyl-Lysyl-Cysteine; Glycyl-Lysyl-Phenylalanine; Glycyl-Tyrosyl-Lysine; Glycyl-Valyl-Histidine; Histidyl-Arginyl-Cysteine; Histidyl-Arginyl-Serine; Histidyl-Aspartate; Histidyl-Cystyl-Cysteine; Histidyl-Glutaminyl-Alanine; Histidyl-Glutamate; Histidyl-Glutamyl-Glutamine; Histidyl-Lysyl-Lysine; Histidyl-Histidyl-Lysine; Histidyl-Lysyl-Alanine; Histidyl-Lysyl-Glutamate; Histidyl-Lysyl-Isoleucine; Histidyl-Lysyl-Threonine; Histidyl-Lysyl-Valine; Histidyl-Methionine; Histidyl-Methionyl-Glutamine; Histidyl-Phenylalanyl-Arginine; Histidyl-Prolyl-Lysine; Histidyl-Tryptophanyl-Histidine; Isoleucyl-Arginyl-Isoleucine; Isoleucyl-Asparaginyl-Histidine.